Pathway: beta-Lactam resistance - Pantoea sp. At-9b
KEGG pathway pao01501
Organism: Pantoea sp. At-9b (Prokaryotes > Bacteria > Enterobacteria > Pantoea)
Projected from a reference pathway through KEGG orthologs, so not all of it need apply to this organism.
Class: Human Diseases > Drug resistance: antimicrobial

[Interactions and regulation (reference wiring, genes placed by orthology)]
Pat9b_1347 [ompF]/Pat9b_1619 [ompF]/Pat9b_5492 [ompF] activates beta-Lactam antibiotics.
beta-Lactam antibiotics inhibits Pat9b_3695 [mrcA], Pat9b_1066 [mrdA]/Pat9b_3322 [mrdA], Pat9b_0658 [ftsI]/Pat9b_3150 [ftsI] and the complex of Pat9b_0970 [acrB] group (Pat9b_0970 [acrB], Pat9b_1839 [acrB], Pat9b_3147 [acrB], Pat9b_4232 [acrB]) + Pat9b_0971 [acrA] group (Pat9b_0971 [acrA], Pat9b_1838 [acrA], Pat9b_3148 [acrA], Pat9b_4233 [acrA]) + Pat9b_3384 [tolC] group (Pat9b_3384 [tolC], Pat9b_1431 [oprM], Pat9b_1840 [oprM], Pat9b_3142 [oprM], Pat9b_3146 [oprM], Pat9b_3919 [oprM]).
beta-Lactam antibiotics indirectly activates Pat9b_0939 [ampG] and Pat9b_2036 [oppA] group (Pat9b_2036 [oppA], Pat9b_2175 [oppA], Pat9b_2176 [oppA], Pat9b_2174 [oppB], Pat9b_2173 [oppC], Pat9b_2172 [oppD], Pat9b_2171 [oppF]).
Pat9b_2036 [oppA] group indirectly activates Pat9b_1497 [nagZ].
Pat9b_0939 [ampG] indirectly activates Pat9b_1497 [nagZ].
Pat9b_1923 [ompC]/Pat9b_2694 [ompC] activates beta-Lactam antibiotics.
Pat9b_1950 [ampC] inhibits beta-Lactam antibiotics.

[Genes]
Pat9b_1347: porin Gram-negative type [K09476]
Pat9b_1619: porin Gram-negative type [K09476]
Pat9b_5492: porin Gram-negative type [K09476]
Pat9b_1923: porin Gram-negative type [K09475]
Pat9b_2694: porin Gram-negative type [K09475]
Pat9b_0939: AmpG-related permease [K08218]
Pat9b_1497: glycoside hydrolase family 3 domain protein [K01207; EC 3.2.1.52]
Pat9b_1950: Beta-lactamase [K01467; EC 3.5.2.6]
Pat9b_2036: extracellular solute-binding protein family 5 [K15580]
Pat9b_2175: extracellular solute-binding protein family 5 [K15580]
Pat9b_2176: extracellular solute-binding protein family 5 [K15580]
Pat9b_2174: binding-protein-dependent transport systems inner membrane component [K15581]
Pat9b_2173: binding-protein-dependent transport systems inner membrane component [K15582]
Pat9b_2172: oligopeptide/dipeptide ABC transporter, ATPase subunit [K15583]
Pat9b_2171: oligopeptide/dipeptide ABC transporter, ATPase subunit [K10823]
Pat9b_0971: efflux transporter, RND family, MFP subunit [K03585]
Pat9b_1838: efflux transporter, RND family, MFP subunit [K03585]
Pat9b_3148: efflux transporter, RND family, MFP subunit [K03585]
Pat9b_4233: efflux transporter, RND family, MFP subunit [K03585]
Pat9b_0970: transporter, hydrophobe/amphiphile efflux-1 (HAE1) family [K18138]
Pat9b_1839: transporter, hydrophobe/amphiphile efflux-1 (HAE1) family [K18138]
Pat9b_3147: transporter, hydrophobe/amphiphile efflux-1 (HAE1) family [K18138]
Pat9b_4232: transporter, hydrophobe/amphiphile efflux-1 (HAE1) family [K18138]
Pat9b_1431: RND efflux system, outer membrane lipoprotein, NodT family [K18139]
Pat9b_1840: RND efflux system, outer membrane lipoprotein, NodT family [K18139]
Pat9b_3142: RND efflux system, outer membrane lipoprotein, NodT family [K18139]
Pat9b_3146: RND efflux system, outer membrane lipoprotein, NodT family [K18139]
Pat9b_3919: RND efflux system, outer membrane lipoprotein, NodT family [K18139]
Pat9b_3384: type I secretion outer membrane protein, TolC family [K12340]
Pat9b_3695: penicillin-binding protein, 1A family [K05366; EC 2.4.99.28, 3.4.16.4]
Pat9b_1066: penicillin-binding protein 2 [K05515; EC 3.4.16.4]
Pat9b_3322: penicillin-binding protein 2 [K05515; EC 3.4.16.4]
Pat9b_0658: Peptidoglycan glycosyltransferase [K03587; EC 3.4.16.4]
Pat9b_3150: Peptidoglycan glycosyltransferase [K03587; EC 3.4.16.4]
